Organism: Hymenobacter aquaticus. Proteins placed by automatic annotation (unreviewed entries).

Member: UDP-3-O-(3-hydroxymyristoyl)glucosamine N-acyltransferase (EC 2.3.1.191). Genes: lpxD (E5K00_05185, A0A4Z0Q559)
  a UDP-3-O-[(3R)-3-hydroxyacyl]-alpha-D-glucosamine + a (3R)-hydroxyacyl-[ACP] = a UDP-2-N,3-O-bis[(3R)-3-hydroxyacyl]-alpha-D-glucosamine + holo-[ACP] + H(+) [RHEA:53836]

Pathway: LPS lipid A biosynthesis (bacterial outer membrane biogenesis) in Hymenobacter aquaticus.
